A KEGG organism pathway
Organism: Streptococcus sobrinus (Prokaryotes > Bacteria > Bacilli > Streptococcus)
Derived from the reference map by orthology, which does not show that the pathway is active here.

## Reactions
- L-Leucine <=> 4-Methyl-2-oxopentanoate. L-Leucine + 2-Oxoglutarate <=> 4-Methyl-2-oxopentanoate + L-Glutamate (R01090, EC 2.6.1.42). Catalysed by branched-chain amino acid aminotransferase: DK181_04010.
- Enzyme N6-(dihydrolipoyl)lysine => Enzyme N6-(lipoyl)lysine. Enzyme N6-(dihydrolipoyl)lysine + NAD+ <=> Enzyme N6-(lipoyl)lysine + NADH + H+ (R07618, EC 1.8.1.4). Catalysed by dihydrolipoyl dehydrogenase: lpdA (DK181_07155).
- Acetyl-CoA + Acetoacetyl-CoA => (S)-3-Hydroxy-3-methylglutaryl-CoA. (S)-3-Hydroxy-3-methylglutaryl-CoA + CoA <=> Acetyl-CoA + H2O + Acetoacetyl-CoA (R01978, EC 2.3.3.10). Catalysed by hydroxymethylglutaryl-CoA synthase: DK181_05750.
- L-Valine <=> 3-Methyl-2-oxobutanoic acid. L-Valine + 2-Oxoglutarate <=> 3-Methyl-2-oxobutanoic acid + L-Glutamate (R01214, EC 2.6.1.42). Catalysed by branched-chain amino acid aminotransferase: DK181_04010.
- L-Isoleucine <=> (S)-3-Methyl-2-oxopentanoic acid. L-Isoleucine + 2-Oxoglutarate <=> (S)-3-Methyl-2-oxopentanoic acid + L-Glutamate (R02199, EC 2.6.1.42). Catalysed by branched-chain amino acid aminotransferase: DK181_04010.

The pathway described above: Valine, leucine and isoleucine degradation - Streptococcus sobrinus
KEGG pathway ssob00280
Class: Metabolism > Amino acid metabolism
